# Selenocompound metabolism - Pseudomonas maumuensis
KEGG pathway pmam00450
Organism: Pseudomonas maumuensis (Prokaryotes > Bacteria > other Gammaproteobacteria > Pseudomonas)
Genes are placed on KEGG's reference pathway by orthology. The organism may not use every step.
Class: Metabolism > Metabolism of other amino acids

[Reactions]
  Hydrogen selenide => Selenophosphoric acid. ATP + Hydrogen selenide + H2O <=> AMP + Selenophosphoric acid + Orthophosphate (R03595, EC 2.7.9.3). Catalysed by selenide, water dikinase: selD (KSS90_21390).
  L-Seryl-tRNA(Sec) + Selenophosphoric acid => L-Selenocysteinyl-tRNA(Sec). L-Seryl-tRNA(Sec) + Selenophosphoric acid <=> L-Selenocysteinyl-tRNA(Sec) + Orthophosphate (R08219, EC 2.9.1.1). Catalysed by L-seryl-tRNA(Ser) seleniumtransferase: selA (KSS90_02675).
  Selenate => Adenylyl selenate. ATP + Selenate <=> Diphosphate + Adenylyl selenate (R04929, EC 2.7.7.4). Catalysed by bifunctional enzyme CysN/CysC: cysN (KSS90_21300); sulfate adenylyltransferase subunit 2: cysD (KSS90_21305).
  Se-Methyl-L-selenocysteine => Methaneselenol. Se-Methyl-L-selenocysteine + H2O <=> Pyruvate + Ammonia + Methaneselenol (R09366, EC 4.4.1.1). Catalysed by cystathionine gamma-lyase: KSS90_06685.
  Selenohomocysteine => L-Selenomethionine. Selenohomocysteine + 5-Methyltetrahydropteroyltri-L-glutamate <=> L-Selenomethionine + Tetrahydropteroyltri-L-glutamate (R09365, EC 2.1.1.13, 2.1.1.14). Catalysed by 5-methyltetrahydrofolate--homocysteine methyltransferase: metH (KSS90_14395); 5-methyltetrahydropteroyltriglutamate--homocysteine methyltransferase: KSS90_08930, metE (KSS90_21825).
  L-Selenomethionine => Methaneselenol. L-Selenomethionine + H2O <=> Methaneselenol + Ammonia + 2-Oxobutanoate (R04770, EC 4.4.1.1, 4.4.1.11). Catalysed by cystathionine gamma-lyase: KSS90_06685; methionine-gamma-lyase: KSS90_21290.
  L-Selenomethionine => Selenomethionyl-tRNA(Met). ATP + L-Selenomethionine + tRNA(Met) <=> AMP + Diphosphate + Selenomethionyl-tRNA(Met) (R04773, EC 6.1.1.10). Catalysed by methionyl-tRNA synthetase: metG (KSS90_20060).
